EMBL GEMs Paraburkholderia sartisoli LMG 24000: Pyruvate metabolism
Organism: Paraburkholderia sartisoli LMG 24000
9 reactions and 11 genes.
The model file names no subsystems; reactions are grouped by the subsystem or pathway that their identifiers have in BiGG, VMH, KEGG or MetaCyc, so a group may be only a fragment of its pathway.

1. Acetate kinase (ACKr), EC 2.7.2.15
   Acetate + ATP <=> Acetyl phosphate + ADP  (cytosol)
   Genes: WP_090531486.1

2. Acetyl-CoA synthetase (ACS), EC 6.2.1.1
   Acetate + ATP + Coenzyme A => Acetyl-CoA + AMP + Diphosphate  (cytosol)
   Genes: WP_090532172.1 or WP_090533799.1

3. Aldose reductase (acetol) (ALR3)
   Acetol + H+ + Nicotinamide adenine dinucleotide phosphate - reduced => (S)-Propane-1,2-diol + Nicotinamide adenine dinucleotide phosphate  (cytosol)

4. D-Lactaldehyde NAD+ oxidoreductase (glutathione-formylating) (LALDO)
   Reduced glutathione + D-Lactaldehyde + Nicotinamide adenine dinucleotide <=> H+ + (R)-S-Lactoylglutathione + Nicotinamide adenine dinucleotide - reduced  (cytosol)
   Genes: WP_090528202.1

5. D-lactate dehydrogenase (LDH_D), EC 1.1.1.28
   D-Lactate + Nicotinamide adenine dinucleotide <=> H+ + Nicotinamide adenine dinucleotide - reduced + Pyruvate  (cytosol)
   Genes: WP_090532281.1

6. Pyruvate flavodoxin oxidoreductase (PFOR), EC 1.2.7.-, 1.2.7.1
   Coenzyme A + H+ + Pyruvate + Flavodoxin (oxidized) - obsolete => Acetyl-CoA + CO2 + Flavodoxin (reduced) - obsolete  (cytosol)
   Genes: (WP_090533043.1 and WP_090537886.1) or (WP_090536158.1 and WP_090537886.1)

7. Oxaloacetate decarboxylase (OAADC), EC 4.1.1.3
   H+ + Oxaloacetate => CO2 + Pyruvate  (cytosol)
   Genes: WP_090532900.1

8. Alcohol dehydrogenase  reverse rxn  acetaldehyde   ethanol (ALCD2ir), EC 1.1.1.71
   Acetaldehyde + H+ + Nicotinamide adenine dinucleotide - reduced => Ethanol + Nicotinamide adenine dinucleotide  (cytosol)
   Genes: WP_090529418.1 or WP_090533054.1

9. Alcohol dehydrogenase (ethanol) (ALCD2x), EC 1.1.1.71
   Ethanol + Nicotinamide adenine dinucleotide <=> Acetaldehyde + H+ + Nicotinamide adenine dinucleotide - reduced  (cytosol)
   Genes: WP_090528202.1 or WP_090529418.1 or WP_090533054.1